DNA replication in Pseudidiomarina aquimaris

Class: Genetic information processing. Proteins placed by automatic annotation (unreviewed entries).

Member: ribonucleoside-diphosphate reductase (EC 1.17.4.1). Genes: CWE21_01065 (A0A432XPT4)
  a 2'-deoxyribonucleoside 5'-diphosphate + [thioredoxin]-disulfide + H2O = a ribonucleoside 5'-diphosphate + [thioredoxin]-dithiol [RHEA:23252]
Other members. Genes: CWE21_01060 (A0A432XPR2)
